Methionine Metabolism in Corynebacterium resistens DSM 45100
Subsystem of EMBL GEMs Corynebacterium resistens DSM 45100, a genome-scale metabolic model of Corynebacterium resistens DSM 45100. It holds 12 reactions and 14 genes.
The model file names no subsystems; reactions are grouped by the subsystem or pathway that their identifiers have in BiGG, VMH, KEGG or MetaCyc, so a group may be only a fragment of its pathway.

- Acetyl-CoA + L-Homoserine <=> CoA + O Acetyl L homoserine in the cytosol. Homoserine O trans acetylase (EC 2.3.1.31), encoded by WP_013889126.1.
- Hydrogen sulfide + O Acetyl L homoserine => Acetate + H+ + L-Homocysteine in the cytosol. O acetylhomoserine  thiol  lyase (EC 2.5.1.49), no gene assigned.
- S-Adenosyl-L-homocysteine + H2O <=> Adenosine + L-Homocysteine in the cytosol. Adenosylhomocysteinase (EC 3.3.1.1), encoded by WP_042379524.1.
- L-Homocysteine + L-Serine => L-Cystathionine + H2O in the cytosol. Cystathionine beta synthase (EC 4.2.1.22), encoded by WP_013887423.1 or WP_013887448.1.
- L-Cystathionine + H2O => L-Homocysteine + Ammonium + Pyruvate in the cytosol. Cystathionine b-lyase (EC 4.4.1.8), encoded by WP_013888046.1 or WP_013889125.1.
- S-Adenosyl-L-methionine + L-Homocysteine => S-Adenosyl-L-homocysteine + H+ + L-Methionine in the cytosol. Homocysteine S-methyltransferase (EC 2.1.1.10), encoded by WP_042379657.1.
- ATP + H2O + L-Methionine => S-Adenosyl-L-methionine + Phosphate + Diphosphate in the cytosol. Methionine adenosyltransferase (EC 2.5.1.6), encoded by WP_013888262.1 or WP_013888468.1.
- Hydrogen peroxide + L-Methionine => H2O + L-Methionine Sulfoxide in the cytosol. Methionine oxidation (spontaneous), spontaneous (no gene).
- L-Methionine Sulfoxide + Reduced thioredoxin => H2O + L-Methionine + Oxidized thioredoxin in the cytosol. L-methionine-S-oxide reductase (EC 1.8.4.14), encoded by (WP_013887896.1 and WP_013889458.1) or (WP_013887896.1 and WP_013889505.1).
- Hydrogen peroxide + L-Methionine => H2O + L-methionine-R-sulfoxide in the cytosol. Methionine oxidation 2 (spontaneous), spontaneous (no gene).
- L-methionine-R-sulfoxide + Reduced thioredoxin => H2O + L-Methionine + Oxidized thioredoxin in the cytosol. L-methionine-R-sulfoxide reductase (EC 1.8.4.14), encoded by WP_042380472.1.
- 5-Methyltetrahydrofolate + L-Homocysteine => H+ + L-Methionine + 5,6,7,8-Tetrahydrofolate in the cytosol. Methionine synthase (EC 2.1.1.13), encoded by WP_013888407.1.